Organism: Rattus norvegicus (translated from human by orthology)

Regulation collected from pathway and interaction resources:
1. Phosphorylation at Ser320 by Plk1 [PhosphoSite]
2. Phosphorylation at Ser326 by Plk1 [PhosphoSite]
3. Phosphorylation at Ser407 by Plk1 [PhosphoSite]
4. Phosphorylation at Ser765 by Camk2b [PhosphoSite]; Camk2a [PhosphoSite]
5. Phosphorylation at Ser766 by Camk2b [PhosphoSite]; Camk2a [PhosphoSite]
6. Phosphorylation at Ser777 by Plk1 [PhosphoSite]
7. Phosphorylation at Ser780 by Camk2a [PhosphoSite]
8. Phosphorylation at Ser781 by Plk1 [PhosphoSite]
9. Phosphorylation at Ser783 by Plk1 [PhosphoSite]
10. Phosphorylation at Ser788 by Cdk5 [PhosphoSite]
11. Phosphorylation at Thr790 by Cdk5 [PhosphoSite]
12. Phosphorylation at Ser817 by Cdk5 [PhosphoSite]
13. Phosphorylation at Ser836 by Plk1 [PhosphoSite]
14. Phosphorylation at Ser1073 by Camk2b [PhosphoSite]; Camk2a [PhosphoSite]
15. Phosphorylation at Ser1114 by Camk2b [PhosphoSite]; Camk2a [PhosphoSite]
16. Phosphorylation at Ser1118 by Camk2b [PhosphoSite]; Camk2a [PhosphoSite]
17. Phosphorylation at Ser1121 by Camk2b [PhosphoSite]; Camk2a [PhosphoSite]
18. Phosphorylation at Ser1138 by Camk2a [PhosphoSite]

Target: Syngap1
Identifier: Q9QUH6
Protein name: Ras/Rap GTPase-activating protein SynGAP